Malonyl-CoA biosynthesis in Hymenobacter persicinus

Class: Lipid metabolism. Proteins placed by automatic annotation (unreviewed entries).

Sub-pathway: malonyl-CoA from acetyl-CoA
Step 1 of 1: biotin carboxylase (EC 6.3.4.14). Genes: accC (EWM57_18910, A0A4Q5L718)
  N(6)-biotinyl-L-lysyl-[protein] + hydrogencarbonate + ATP = N(6)-carboxybiotinyl-L-lysyl-[protein] + ADP + phosphate + H(+) [RHEA:13501]
Step 1 of 1: acetyl-CoA carboxytransferase (EC 2.1.3.15). Genes: accA (EWM57_19720, A0A4Q5L721), accD (EWM57_17360, A0A4Q5L7W4)
  N(6)-carboxybiotinyl-L-lysyl-[protein] + acetyl-CoA = N(6)-biotinyl-L-lysyl-[protein] + malonyl-CoA [RHEA:54728]

Not placed at a step:
Other members. Genes: accC (EWM57_03565, A0A4Q5LFM0)
